Sulfur metabolism in Photinus pyralis

Class: Energy metabolism. Proteins placed by automatic annotation (unreviewed entries).

Other members. Genes: PPYR_03816 (A0A5N4AWL6)
